RNA processing > organelle machinery > RNA modification > rRNA methylation > rRNA methyltransferase (CMAL)
Pisum sativum, MapMan bin assignment (PLAZA 5.0)

Identifier: 16.11.3.2.1
Parent bin: RNA processing > organelle machinery > RNA modification > rRNA methylation

Genes assigned to this bin (1):
- Psat6g031720
